Arginine biosynthesis in Aminithiophilus ramosus J.5.4.2-T.3.5.2

Genome GCF_018069705.1 (Synergistota); 11 of 12 orthologous groups present.

- ArgA, N-acetylglutamate synthase (COG1246; EC 2.3.1.1): KAR29_RS01400 (WP_274373875.1, 125 aa), KAR29_RS08905 (WP_274372649.1, 144 aa)
  L-glutamate + acetyl-CoA = N-acetyl-L-glutamate + CoA + H(+)
- ArgB, N-acetylglutamate kinase (COG0548; EC 2.7.2.8): KAR29_RS00435 (WP_274373687.1, 281 aa)
  N-acetyl-L-glutamate + ATP = N-acetyl-L-glutamyl 5-phosphate + ADP
- ArgC, N-acetyl-gamma-glutamylphosphate reductase (COG0002; EC 1.2.1.38): KAR29_RS00430 (WP_274373686.1, 346 aa)
  N-acetyl-L-glutamate 5-semialdehyde + phosphate + NADP(+) = N-acetyl-L-glutamyl 5-phosphate + NADPH + H(+)
- ArgD, Acetylornithine aminotransferase (COG0160; EC 2.6.1.11): KAR29_RS05345 (WP_274374587.1, 463 aa), KAR29_RS08920 (WP_274372652.1, 449 aa), KAR29_RS11230 (WP_274373079.1, 439 aa)
  N(2)-acetyl-L-ornithine + 2-oxoglutarate = N-acetyl-L-glutamate 5-semialdehyde + L-glutamate
- ArgD, Acetylornithine aminotransferase (COG4992; EC 2.6.1.11;EC 2.6.1.17): KAR29_RS00440 (WP_274373688.1, 376 aa), KAR29_RS02590 (WP_274374094.1, 401 aa)
  N(2)-acetyl-L-ornithine + 2-oxoglutarate = N-acetyl-L-glutamate 5-semialdehyde + L-glutamate; N-succinyl-(2S,6S)-2,6-diaminopimelate + 2-oxoglutarate = (S)-2-succinylamino-6-oxoheptanedioate + L-glutamate
- ArgE, Acetylornithine deacetylase (COG0624; EC 3.5.1.16): KAR29_RS00445 (WP_274373689.1, 348 aa), KAR29_RS00820 (WP_274373762.1, 440 aa), KAR29_RS00865 (WP_274374888.1, 423 aa), KAR29_RS01280 (WP_274373851.1, 407 aa), KAR29_RS04470 (WP_274374430.1, 411 aa), KAR29_RS11705 (WP_274373165.1, 461 aa), KAR29_RS11760 (WP_274373176.1, 399 aa), KAR29_RS11845 (WP_274373191.1, 464 aa), KAR29_RS13830 (WP_274373578.1, 402 aa)
  N(2)-acetyl-L-ornithine + H2O = L-ornithine + acetate
- CarA, Carbamoylphosphate synthase small subunit (COG0505; EC 6.3.5.5): KAR29_RS04060 (WP_274374355.1, 347 aa)
  hydrogencarbonate + L-glutamine + 2 ATP + H2O = carbamoyl phosphate + L-glutamate + 2 ADP + phosphate + 2 H(+)
- CarB, Carbamoylphosphate synthase large subunit (COG0458; EC 6.3.5.5): KAR29_RS04055 (WP_274374354.1, 1065 aa)
  hydrogencarbonate + L-glutamine + 2 ATP + H2O = carbamoyl phosphate + L-glutamate + 2 ADP + phosphate + 2 H(+)
- ArgF, Ornithine carbamoyltransferase (COG0078; EC 2.1.3.3): KAR29_RS01285 (WP_274373852.1, 334 aa), KAR29_RS06965 (WP_274374868.1, 331 aa)
  carbamoyl phosphate + L-ornithine = L-citrulline + phosphate + H(+)
- ArgG, Argininosuccinate synthase (COG0137; EC 6.3.4.5): KAR29_RS03625 (WP_274374278.1, 411 aa)
  L-citrulline + L-aspartate + ATP = 2-(N(omega)-L-arginino)succinate + AMP + diphosphate + H(+)
- ArgH, Argininosuccinate lyase (COG0165; EC 4.3.2.1): KAR29_RS09750 (WP_274372802.1, 459 aa)
  2-(N(omega)-L-arginino)succinate = fumarate + L-arginine
Not found in this genome: ArgJ (COG1364)
